A KEGG organism pathway
Organism: Photobacterium damselae subsp. damselae (Prokaryotes > Bacteria > other Gammaproteobacteria > Photobacterium)
Derived from the reference map by orthology, which does not show that the pathway is active here.

Reaction sequence 1 (genes listed for only part of it)
1. Palmitoyl-CoA => trans-Hexadec-2-enoyl-CoA. Palmitoyl-CoA + FAD <=> trans-Hexadec-2-enoyl-CoA + FADH2 (R01279, EC 1.3.99.-). Catalysed by acyl-CoA dehydrogenase: CAY62_08080, fadE (CAY62_10835).
2. trans-Hexadec-2-enoyl-CoA <=> (S)-3-Hydroxyhexadecanoyl-CoA. (S)-3-Hydroxyhexadecanoyl-CoA <=> trans-Hexadec-2-enoyl-CoA + H2O (R04738, EC 4.2.1.17). Catalysed by 3-hydroxyacyl-CoA dehydrogenase / enoyl-CoA hydratase / 3-hydroxybutyryl-CoA epimerase: CAY62_03745; 3-hydroxyacyl-CoA dehydrogenase / enoyl-CoA hydratase / 3-hydroxybutyryl-CoA epimerase / enoyl-CoA isomerase: CAY62_14080.
3. (S)-3-Hydroxyhexadecanoyl-CoA <=> 3-Oxopalmitoyl-CoA. (S)-3-Hydroxyhexadecanoyl-CoA + NAD+ <=> 3-Oxopalmitoyl-CoA + NADH + H+ (R04737, EC 1.1.1.35). Catalysed by 3-hydroxyacyl-CoA dehydrogenase / enoyl-CoA hydratase / 3-hydroxybutyryl-CoA epimerase: CAY62_03745; 3-hydroxyacyl-CoA dehydrogenase / enoyl-CoA hydratase / 3-hydroxybutyryl-CoA epimerase / enoyl-CoA isomerase: CAY62_14080.
4. 3-Oxopalmitoyl-CoA <=> Tetradecanoyl-CoA + Acetyl-CoA. Tetradecanoyl-CoA + Acetyl-CoA <=> CoA + 3-Oxopalmitoyl-CoA (R03991, EC 2.3.1.16). Catalysed by acetyl-CoA acyltransferase: CAY62_03740, CAY62_14085.
5. Tetradecanoyl-CoA => trans-Tetradec-2-enoyl-CoA. Tetradecanoyl-CoA + FAD <=> trans-Tetradec-2-enoyl-CoA + FADH2 (R03990, EC 1.3.99.-). Catalysed by acyl-CoA dehydrogenase: CAY62_08080, fadE.
6. trans-Tetradec-2-enoyl-CoA <=> (S)-3-Hydroxytetradecanoyl-CoA. (S)-3-Hydroxytetradecanoyl-CoA <=> trans-Tetradec-2-enoyl-CoA + H2O (R04740, EC 4.2.1.17). Catalysed by 3-hydroxyacyl-CoA dehydrogenase / enoyl-CoA hydratase / 3-hydroxybutyryl-CoA epimerase: CAY62_03745; 3-hydroxyacyl-CoA dehydrogenase / enoyl-CoA hydratase / 3-hydroxybutyryl-CoA epimerase / enoyl-CoA isomerase: CAY62_14080.
7. (S)-3-Hydroxytetradecanoyl-CoA <=> 3-Oxotetradecanoyl-CoA. (S)-3-Hydroxytetradecanoyl-CoA + NAD+ <=> 3-Oxotetradecanoyl-CoA + NADH (R04739, EC 1.1.1.35). Catalysed by 3-hydroxyacyl-CoA dehydrogenase / enoyl-CoA hydratase / 3-hydroxybutyryl-CoA epimerase: CAY62_03745; 3-hydroxyacyl-CoA dehydrogenase / enoyl-CoA hydratase / 3-hydroxybutyryl-CoA epimerase / enoyl-CoA isomerase: CAY62_14080.
8. 3-Oxotetradecanoyl-CoA <=> Lauroyl-CoA + Acetyl-CoA. Lauroyl-CoA + Acetyl-CoA <=> CoA + 3-Oxotetradecanoyl-CoA (R03858, EC 2.3.1.16). Catalysed by acetyl-CoA acyltransferase: CAY62_03740, CAY62_14085.
9. Lauroyl-CoA => 2-trans-Dodecenoyl-CoA. Lauroyl-CoA + FAD <=> 2-trans-Dodecenoyl-CoA + FADH2 (R03857, EC 1.3.99.-). Catalysed by acyl-CoA dehydrogenase: CAY62_08080, fadE.
10. 2-trans-Dodecenoyl-CoA <=> (S)-3-Hydroxydodecanoyl-CoA. (S)-3-Hydroxydodecanoyl-CoA <=> 2-trans-Dodecenoyl-CoA + H2O (R04170, EC 4.2.1.17). Catalysed by 3-hydroxyacyl-CoA dehydrogenase / enoyl-CoA hydratase / 3-hydroxybutyryl-CoA epimerase: CAY62_03745; 3-hydroxyacyl-CoA dehydrogenase / enoyl-CoA hydratase / 3-hydroxybutyryl-CoA epimerase / enoyl-CoA isomerase: CAY62_14080.
11. (S)-3-Hydroxydodecanoyl-CoA <=> 3-Oxododecanoyl-CoA. (S)-3-Hydroxydodecanoyl-CoA + NAD+ <=> 3-Oxododecanoyl-CoA + NADH + H+ (R04741, EC 1.1.1.35). Catalysed by 3-hydroxyacyl-CoA dehydrogenase / enoyl-CoA hydratase / 3-hydroxybutyryl-CoA epimerase: CAY62_03745; 3-hydroxyacyl-CoA dehydrogenase / enoyl-CoA hydratase / 3-hydroxybutyryl-CoA epimerase / enoyl-CoA isomerase: CAY62_14080.
12. 3-Oxododecanoyl-CoA <=> Decanoyl-CoA + Acetyl-CoA. Decanoyl-CoA + Acetyl-CoA <=> CoA + 3-Oxododecanoyl-CoA (R04742, EC 2.3.1.16). Catalysed by acetyl-CoA acyltransferase: CAY62_03740, CAY62_14085.
13. Decanoyl-CoA => trans-Dec-2-enoyl-CoA. Decanoyl-CoA + FAD <=> trans-Dec-2-enoyl-CoA + FADH2 (R04754, EC 1.3.99.-). Catalysed by acyl-CoA dehydrogenase: CAY62_08080, fadE.
14. trans-Dec-2-enoyl-CoA <=> (S)-Hydroxydecanoyl-CoA. (S)-Hydroxydecanoyl-CoA <=> trans-Dec-2-enoyl-CoA + H2O (R04744, EC 4.2.1.17). Catalysed by 3-hydroxyacyl-CoA dehydrogenase / enoyl-CoA hydratase / 3-hydroxybutyryl-CoA epimerase: CAY62_03745; 3-hydroxyacyl-CoA dehydrogenase / enoyl-CoA hydratase / 3-hydroxybutyryl-CoA epimerase / enoyl-CoA isomerase: CAY62_14080.
15. (S)-Hydroxydecanoyl-CoA <=> 3-Oxodecanoyl-CoA. Reaction R04743. No gene is listed for this step.
16. 3-Oxodecanoyl-CoA <=> Octanoyl-CoA + Acetyl-CoA. Octanoyl-CoA + Acetyl-CoA <=> CoA + 3-Oxodecanoyl-CoA (R03778, EC 2.3.1.16). Catalysed by acetyl-CoA acyltransferase: CAY62_03740, CAY62_14085.
17. Octanoyl-CoA => trans-Oct-2-enoyl-CoA. Octanoyl-CoA + FAD <=> trans-Oct-2-enoyl-CoA + FADH2 (R03777, EC 1.3.99.-). Catalysed by acyl-CoA dehydrogenase: CAY62_08080, fadE.
18. trans-Oct-2-enoyl-CoA <=> (S)-3-Hydroxyoctanoyl-CoA. (S)-3-Hydroxyoctanoyl-CoA <=> trans-Oct-2-enoyl-CoA + H2O (R04746, EC 4.2.1.17). Catalysed by 3-hydroxyacyl-CoA dehydrogenase / enoyl-CoA hydratase / 3-hydroxybutyryl-CoA epimerase: CAY62_03745; 3-hydroxyacyl-CoA dehydrogenase / enoyl-CoA hydratase / 3-hydroxybutyryl-CoA epimerase / enoyl-CoA isomerase: CAY62_14080.
19. (S)-3-Hydroxyoctanoyl-CoA <=> 3-Oxooctanoyl-CoA. (S)-3-Hydroxyoctanoyl-CoA + NAD+ <=> 3-Oxooctanoyl-CoA + NADH + H+ (R04745, EC 1.1.1.35). Catalysed by 3-hydroxyacyl-CoA dehydrogenase / enoyl-CoA hydratase / 3-hydroxybutyryl-CoA epimerase: CAY62_03745; 3-hydroxyacyl-CoA dehydrogenase / enoyl-CoA hydratase / 3-hydroxybutyryl-CoA epimerase / enoyl-CoA isomerase: CAY62_14080.
20. 3-Oxooctanoyl-CoA <=> Hexanoyl-CoA + Acetyl-CoA. Hexanoyl-CoA + Acetyl-CoA <=> CoA + 3-Oxooctanoyl-CoA (R04747, EC 2.3.1.16). Catalysed by acetyl-CoA acyltransferase: CAY62_03740, CAY62_14085.
21. Hexanoyl-CoA => trans-Hex-2-enoyl-CoA. Hexanoyl-CoA + FAD <=> trans-Hex-2-enoyl-CoA + FADH2 (R04751, EC 1.3.99.-). Catalysed by acyl-CoA dehydrogenase: CAY62_08080, fadE.
22. trans-Hex-2-enoyl-CoA <=> (S)-Hydroxyhexanoyl-CoA. (S)-Hydroxyhexanoyl-CoA <=> trans-Hex-2-enoyl-CoA + H2O (R04749, EC 4.2.1.17). Catalysed by 3-hydroxyacyl-CoA dehydrogenase / enoyl-CoA hydratase / 3-hydroxybutyryl-CoA epimerase: CAY62_03745; 3-hydroxyacyl-CoA dehydrogenase / enoyl-CoA hydratase / 3-hydroxybutyryl-CoA epimerase / enoyl-CoA isomerase: CAY62_14080.
23. (S)-Hydroxyhexanoyl-CoA <=> 3-Oxohexanoyl-CoA. (S)-Hydroxyhexanoyl-CoA + NAD+ <=> 3-Oxohexanoyl-CoA + NADH + H+ (R04748, EC 1.1.1.35). Catalysed by 3-hydroxyacyl-CoA dehydrogenase / enoyl-CoA hydratase / 3-hydroxybutyryl-CoA epimerase: CAY62_03745; 3-hydroxyacyl-CoA dehydrogenase / enoyl-CoA hydratase / 3-hydroxybutyryl-CoA epimerase / enoyl-CoA isomerase: CAY62_14080.
24. 3-Oxohexanoyl-CoA <=> Butanoyl-CoA + Acetyl-CoA. Acetyl-CoA + Butanoyl-CoA <=> CoA + 3-Oxohexanoyl-CoA (R01177, EC 2.3.1.16, 2.3.1.9). Catalysed by acetyl-CoA C-acetyltransferase: CAY62_04600; acetyl-CoA acyltransferase: CAY62_03740, CAY62_14085.
25. Butanoyl-CoA => Crotonoyl-CoA. Butanoyl-CoA + FAD <=> FADH2 + Crotonoyl-CoA (R01175, EC 1.3.99.-). Catalysed by acyl-CoA dehydrogenase: CAY62_08080, fadE.
26. Crotonoyl-CoA <=> (S)-3-Hydroxybutanoyl-CoA. (S)-3-Hydroxybutanoyl-CoA <=> Crotonoyl-CoA + H2O (R03026, EC 4.2.1.17). Catalysed by 3-hydroxyacyl-CoA dehydrogenase / enoyl-CoA hydratase / 3-hydroxybutyryl-CoA epimerase: CAY62_03745; 3-hydroxyacyl-CoA dehydrogenase / enoyl-CoA hydratase / 3-hydroxybutyryl-CoA epimerase / enoyl-CoA isomerase: CAY62_14080.
27. (S)-3-Hydroxybutanoyl-CoA <=> Acetoacetyl-CoA. (S)-3-Hydroxybutanoyl-CoA + NAD+ <=> Acetoacetyl-CoA + NADH + H+ (R01975, EC 1.1.1.35). Catalysed by 3-hydroxyacyl-CoA dehydrogenase / enoyl-CoA hydratase / 3-hydroxybutyryl-CoA epimerase: CAY62_03745; 3-hydroxyacyl-CoA dehydrogenase / enoyl-CoA hydratase / 3-hydroxybutyryl-CoA epimerase / enoyl-CoA isomerase: CAY62_14080.
28. Acetoacetyl-CoA <=> Acetyl-CoA. 2 Acetyl-CoA <=> CoA + Acetoacetyl-CoA (R00238, EC 2.3.1.16, 2.3.1.9). Catalysed by acetyl-CoA C-acetyltransferase: CAY62_04600; acetyl-CoA acyltransferase: CAY62_03740, CAY62_14085.

Further reactions
* Hexadecanoic acid <=> Palmitoyl-CoA. ATP + Hexadecanoic acid + CoA <=> AMP + Palmitoyl-CoA + Diphosphate (R01280, EC 6.2.1.3). Catalysed by long-chain-fatty-acid---CoA ligase: CAY62_01315, CAY62_04255, CAY62_08610, CAY62_15025.
* (S)-3-Hydroxybutanoyl-CoA <=> (R)-3-Hydroxybutanoyl-CoA (R03276, EC 5.1.2.3). Catalysed by 3-hydroxyacyl-CoA dehydrogenase / enoyl-CoA hydratase / 3-hydroxybutyryl-CoA epimerase: CAY62_03745; 3-hydroxyacyl-CoA dehydrogenase / enoyl-CoA hydratase / 3-hydroxybutyryl-CoA epimerase / enoyl-CoA isomerase: CAY62_14080.
* cis,cis-3,6-Dodecadienoyl-CoA <=> trans,cis-Lauro-2,6-dienoyl-CoA (R04756, EC 5.3.3.8). Catalysed by 3-hydroxyacyl-CoA dehydrogenase / enoyl-CoA hydratase / 3-hydroxybutyryl-CoA epimerase / enoyl-CoA isomerase: CAY62_14080.
* Primary alcohol <=> Aldehyde. Primary alcohol + NAD+ <=> Aldehyde + NADH + H+ (R00623, EC 1.1.1.1). Catalysed by S-(hydroxymethyl)glutathione dehydrogenase / alcohol dehydrogenase: CAY62_02975; acetaldehyde dehydrogenase / alcohol dehydrogenase: CAY62_04395; alcohol dehydrogenase: CAY62_04670, CAY62_14620.

Name of this pathway: Fatty acid degradation - Photobacterium damselae subsp. damselae
KEGG pathway pds00071
Class: Metabolism > Lipid metabolism

Modules complete in this genome
* beta-Oxidation, acyl-CoA synthesis (M00086)
* beta-Oxidation (M00087)
